Pathway: Pinene, camphor and geraniol degradation - Polymorphospora rubra
KEGG pathway pry00907
Organism: Polymorphospora rubra (Prokaryotes > Bacteria > Actinomycetota > Polymorphospora)
Genes are placed on KEGG's reference pathway by orthology. The organism may not use every step.
Class: Metabolism > Metabolism of terpenoids and polyketides

[Reactions]
* 3-Hydroxy-3-(4-methylpent-3-en-1-yl)glutaryl-CoA => 7-Methyl-3-oxo-6-octenoyl-CoA. 3-Hydroxy-3-(4-methylpent-3-en-1-yl)glutaryl-CoA <=> 7-Methyl-3-oxo-6-octenoyl-CoA + Acetate (R08090, EC 4.1.3.4). Catalysed by hydroxymethylglutaryl-CoA lyase: Prubr_24640, Prubr_44030.
* 7-Methyl-3-oxo-6-octenoyl-CoA => 5-Methylhex-4-enoyl-CoA. 7-Methyl-3-oxo-6-octenoyl-CoA + CoA <=> 5-Methylhex-4-enoyl-CoA + Acetyl-CoA (R08091, EC 2.3.1.16). Catalysed by acetyl-CoA acyltransferase: fadA_1 (Prubr_26260), fadA_2 (Prubr_42220), Prubr_43130.
* (2E)-5-Methylhexa-2,4-dienoyl-CoA => 3-Hydroxy-5-methylhex-4-enoyl-CoA. (2E)-5-Methylhexa-2,4-dienoyl-CoA + H2O <=> 3-Hydroxy-5-methylhex-4-enoyl-CoA (R08093, EC 4.2.1.17). Catalysed by enoyl-CoA hydratase: paaG_3 (Prubr_38640), Prubr_44040; 3-hydroxyacyl-CoA dehydrogenase / enoyl-CoA hydratase / 3-hydroxybutyryl-CoA epimerase: Prubr_74230.
* 3-Hydroxy-5-methylhex-4-enoyl-CoA => 5-Methyl-3-oxo-4-hexenoyl-CoA. 3-Hydroxy-5-methylhex-4-enoyl-CoA + NAD+ <=> 5-Methyl-3-oxo-4-hexenoyl-CoA + NADH + H+ (R08094, EC 1.1.1.35). Catalysed by 3-hydroxyacyl-CoA dehydrogenase / enoyl-CoA hydratase / 3-hydroxybutyryl-CoA epimerase: Prubr_74230.
* 5-Methyl-3-oxo-4-hexenoyl-CoA => 3-Methylcrotonyl-CoA. 5-Methyl-3-oxo-4-hexenoyl-CoA + CoA <=> 3-Methylcrotonyl-CoA + Acetyl-CoA (R08095, EC 2.3.1.16). Catalysed by acetyl-CoA acyltransferase: fadA_1, fadA_2, Prubr_43130.
* cis-2-Methyl-5-isopropylhexa-2,5-dienoyl-CoA => 3-Hydroxy-2,6-dimethyl-5-methylene-heptanoyl-CoA. cis-2-Methyl-5-isopropylhexa-2,5-dienoyl-CoA + H2O <=> 3-Hydroxy-2,6-dimethyl-5-methylene-heptanoyl-CoA (R06411, EC 4.2.1.17). Catalysed by enoyl-CoA hydratase: paaG_3, Prubr_44040; 3-hydroxyacyl-CoA dehydrogenase / enoyl-CoA hydratase / 3-hydroxybutyryl-CoA epimerase: Prubr_74230.
* trans-2-Methyl-5-isopropylhexa-2,5-dienoyl-CoA => 3-Hydroxy-2,6-dimethyl-5-methylene-heptanoyl-CoA. trans-2-Methyl-5-isopropylhexa-2,5-dienoyl-CoA + H2O <=> 3-Hydroxy-2,6-dimethyl-5-methylene-heptanoyl-CoA (R06412, EC 4.2.1.17). Catalysed by enoyl-CoA hydratase: paaG_3, Prubr_44040; 3-hydroxyacyl-CoA dehydrogenase / enoyl-CoA hydratase / 3-hydroxybutyryl-CoA epimerase: Prubr_74230.

[Compounds on the reference map, across all species]
Acetyl-CoA; 2-Methylpropanoyl-CoA; (+)-Camphor; (-)-Camphor; 3-(4-Methylpent-3-en-1-yl)pent-2-enedioyl-CoA; Geranial; Geraniol; Geranoyl-CoA; alpha-Pinene-oxide; 5-Oxo-1,2-campholide; (+)-Bornane-2,5-dione; 3-Methylcrotonyl-CoA; (+)-exo-5-Hydroxycamphor; (Z)-2-Methyl-5-isopropylhexa-2,5-dienal; 3-Hydroxy-3-(4-methylpent-3-en-1-yl)glutaryl-CoA; [(1R)-2,2,3-Trimethyl-5-oxocyclopent-3-enyl]acetyl-CoA; cis-Citral; (R)-(+)-Citronellal; beta-Citronellol; Nerol; alpha-Pinene; Pinocarvone; (S)-(-)-Citronellal; (-)-Citronellol; Myrtenol; Myrtenal; Myrtenic acid; Pinocarveol; trans-2-Methyl-5-isopropylhexa-2,5-dienal; trans-2-Methyl-5-isopropylhexa-2,5-dienoic acid; cis-2-Methyl-5-isopropylhexa-2,5-dienoic acid; trans-2-Methyl-5-isopropylhexa-2,5-dienoyl-CoA; cis-2-Methyl-5-isopropylhexa-2,5-dienoyl-CoA; 3-Hydroxy-2,6-dimethyl-5-methylene-heptanoyl-CoA; 2,6-Dimethyl-5-methylene-3-oxo-heptanoyl-CoA; 3-Isopropylbut-3-enoyl-CoA; 3-Isopropyl-3-butenoic acid; Geranic acid; Citronellate; Citronellyl-CoA; trans-Geranyl-CoA; 7-Methyl-3-oxo-6-octenoyl-CoA; (2E)-5-Methylhexa-2,4-dienoyl-CoA; 3-Hydroxy-5-methylhex-4-enoyl-CoA; 5-Methylhex-4-enoyl-CoA; 5-Methyl-3-oxo-4-hexenoyl-CoA; [(1R)-2,2,3-Trimethyl-5-oxocyclopent-3-enyl]acetate; Bornane-2,6-dione; [(2R)-3,3,4-Trimethyl-6-oxo-3,6-dihydro-1H-pyran-2-yl]acetyl-CoA; (+)-6-exo-Hydroxycamphor; (+)-6-endo-Hydroxycamphor; [(1S)-4-Hydroxy-2,2,3-trimethylcyclopent-3-enyl]acetate; (-)-Bornane-2,5-dione; (-)-5-Oxo-1,2-campholide; (-)-3-exo-Hydroxycamphor

[Related pathways]
* Valine, leucine and isoleucine degradation
